# Protein translocation > endoplasmic reticulum > co-translational insertion system > SRP (signal recognition particle) receptor complex

Organism: Oryza brachyantha
Source: MapMan bin assignment (PLAZA 5.0)

Protein translocation > endoplasmic reticulum > co-translational insertion system > SRP (signal recognition particle) receptor complex > component SR-alpha (2):
LOC102712837, OB03G10370

Protein translocation > endoplasmic reticulum > co-translational insertion system > SRP (signal recognition particle) receptor complex > component SR-beta (1):
- LOC102718577 (signal recognition particle receptor subunit beta-like)

Identifier: 23.3.1.2
Parent bin: Protein translocation > endoplasmic reticulum > co-translational insertion system
Child terms with annotated genes: Protein translocation > endoplasmic reticulum > co-translational insertion system > SRP (signal recognition particle) receptor complex > component SR-alpha (2); Protein translocation > endoplasmic reticulum > co-translational insertion system > SRP (signal recognition particle) receptor complex > component SR-beta (1)
